MapMan bin: DNA damage response > DNA repair polymerase activities > DNA polymerase eta (POLH)
Species: Brassica oleracea
Database: MapMan bin assignment (PLAZA 5.0)
Identifier: 14.2.1
Parent bin: DNA damage response > DNA repair polymerase activities

Genes assigned to this bin (1):
- BolC7t43303H
